Carbohydrate-active enzymes of one genome, by CAZy family (locus or protein name [GenBank protein]).
Glycoside Hydrolases (GH) in 4 proteins; GlycosylTransferases (GT) in 28 proteins; Carbohydrate Esterases (CE) in 1 proteins; Carbohydrate-Binding Modules (CBM) in 2 proteins

GH37
  LEQ04_13345 [WPC15350.1]
GH73
  LEQ04_03485 [WPC15941.1]
GH73+CBM50
  LEQ04_11010 [WPC14996.1]
GH171
  LEQ04_06385 [WPC16503.1]
GT2
  LEQ04_00535 (fragment) [WPC15510.1]
  LEQ04_05495 [WPC16248.1]
  LEQ04_05450 (fragment) [WPC16239.1]
  LEQ04_09555 [WPC14782.1]
  LEQ04_00515 (fragment) [WPC15507.1]
  LEQ04_05590 (fragment) [WPC16263.1]
  LEQ04_09270 [WPC14730.1]
  LEQ04_03350 [WPC15920.1]
  LEQ04_12935 [WPC15290.1]
  LEQ04_00520 (fragment) [WPC15508.1]
  LEQ04_03610 [WPC15962.1]
  LEQ04_01750 [WPC15698.1]
  LEQ04_01700 [WPC15690.1]
GT4
  LEQ04_00500 [WPC15505.1]
  LEQ04_05560 (BshA) [WPC16258.1]
  LEQ04_05465 (fragment) [WPC16242.1]
  LEQ04_04590 [WPC16111.1]
  LEQ04_08235 [WPC14572.1]
  LEQ04_00525 (fragment) [WPC16446.1]
  LEQ04_09595 [WPC14786.1]
GT5
  LEQ04_11730 (fragment) [WPC15112.1]
GT28
  LEQ04_02410 (MurG) [WPC15789.1]
GT51
  LEQ04_07775 (MtgA) [WPC14512.1]
GT119
  LEQ04_04170 (RodA) [WPC16047.1]
  LEQ04_02415 [WPC15790.1]
GTnc
  LEQ04_04565 (fragment) [WPC16109.1]
  LEQ04_00530 (fragment) [WPC15509.1]
  LEQ04_04560 (fragment) [WPC16108.1]
CE14
  LEQ04_03670 (Bshb1) [WPC15969.1]
CBM50+CBM50+CBM50
  LEQ04_01130 [WPC15604.1]

Together, these records describe Riemerella anatipestifer RA-PNBC-19-2700.